Glycolysis in Variovorax paradoxus

Class: Carbohydrate degradation. Proteins placed by automatic annotation (unreviewed entries).

Sub-pathway: D-glyceraldehyde 3-phosphate and glycerone phosphate from D-glucose
Step 2 of 4: glucose-6-phosphate isomerase (EC 5.3.1.9). Genes: pgi (VPARA_11940, A0A0H2M6B4)
  alpha-D-glucose 6-phosphate = beta-D-fructose 6-phosphate [RHEA:11816]
Step 3 of 4: diphosphate--fructose-6-phosphate 1-phosphotransferase (EC 2.7.1.90). Genes: pfkA1 (VPARA_18540, A0A0H2MK20)
  beta-D-fructose 6-phosphate + diphosphate = beta-D-fructose 1,6-bisphosphate + phosphate + H(+) [RHEA:13613]
Step 4 of 4: fructose-bisphosphate aldolase (EC 4.1.2.13). Genes: fda3 (VPARA_42410, A0A0H2LWL9), fda2 (VPARA_09370, A0A0H2M795), fda1 (VPARA_00610, A0A0H2M884)
  beta-D-fructose 1,6-bisphosphate = D-glyceraldehyde 3-phosphate + dihydroxyacetone phosphate [RHEA:14729]

Sub-pathway: D-glyceraldehyde 3-phosphate from glycerone phosphate
Step 1 of 1: triose-phosphate isomerase (EC 5.3.1.1). Genes: tpiA (VPARA_31770, A0A0H2MG50)
  D-glyceraldehyde 3-phosphate = dihydroxyacetone phosphate [RHEA:18585]

Sub-pathway: pyruvate from D-glyceraldehyde 3-phosphate
Step 2 of 5: phosphoglycerate kinase (EC 2.7.2.3). Genes: pgk2 (VPARA_42450, A0A0H2LWJ0), pgk1 (VPARA_00620, A0A0H2MPS4)
  (2R)-3-phosphoglycerate + ATP = (2R)-3-phospho-glyceroyl phosphate + ADP [RHEA:14801]
Step 3 of 5: phosphoglycerate mutase (2,3-diphosphoglycerate-dependent) (EC 5.4.2.11); phosphoglycerate mutase (2,3-diphosphoglycerate-independent) (EC 5.4.2.12). Genes: gpmA (VPARA_59120, A0A0H2LTD3)
  (2R)-2-phosphoglycerate = (2R)-3-phosphoglycerate [RHEA:15901]
Step 4 of 5: phosphopyruvate hydratase (EC 4.2.1.11). Genes: eno (VPARA_31090, A0A0H2LZZ0)
  (2R)-2-phosphoglycerate = phosphoenolpyruvate + H2O [RHEA:10164]
Step 5 of 5: pyruvate kinase (EC 2.7.1.40). Genes: ttuE (VPARA_64920, A0A0H2LQ65), pykA (VPARA_42440, A0A0H2M1J5)
  pyruvate + ATP = phosphoenolpyruvate + ADP + H(+) [RHEA:18157]
